Organism: Streptococcus pyogenes serotype M1. Proteins placed by automatic annotation (unreviewed entries).

Sub-pathway: nicotinate D-ribonucleotide from nicotinate
Step 1 of 1: nicotinate phosphoribosyltransferase (EC 6.3.4.21). Genes: SPy_1653 (Q99YK8)
  5-phospho-alpha-D-ribose 1-diphosphate + nicotinate + ATP + H2O = nicotinate beta-D-ribonucleotide + ADP + phosphate + diphosphate [RHEA:36163]

Sub-pathway: nicotinate D-ribonucleotide from quinolinate
Step 1 of 1: nicotinate-nucleotide diphosphorylase (carboxylating) (EC 2.4.2.19). Genes: nadC (SPy_0197, Q9A1L9)
  nicotinate beta-D-ribonucleotide + CO2 + diphosphate = quinolinate + 5-phospho-alpha-D-ribose 1-diphosphate + 2 H(+) [RHEA:12733]

Pathway: NAD(+) biosynthesis (cofactor biosynthesis) in Streptococcus pyogenes serotype M1.
